Bacterial invasion of epithelial cells - Phasianus colchicus (Ring-necked pheasant)
KEGG pathway pcoc05100
Organism: Phasianus colchicus (Ring-necked pheasant) (Eukaryotes > Animals > Birds > Galliformes)
Derived from the reference map by orthology, which does not show that the pathway is active here.
Class: Human Diseases > Infectious disease: bacterial

Interactions and regulation (reference wiring, genes placed by orthology)
Key: -> activation, -| inhibition, => induced expression, =| repressed expression, --- binding, -+- dissociation, ..> indirect effect, -/- lost interaction, ... state change.
116243675 [CDH1]/116243717 [CDH1] -> CTNNB1
CTNNB1 is linked to CTNNA2/CTNNA1/CTNNA3 and ARHGAP10 (relation type not given)
ARHGAP10 -> ACTG1/ACTB/116244547 [ACTB_G1]
CBL ubiquitinates MET
MET phosphorylates GAB1
GAB1 -> PIK3R2 group (PIK3R2, PIK3R1, PIK3CB, PIK3CD, PIK3CA, 116234220 [PIK3R1_2_3]); CRK/CRKL
PIK3R2 group -> CDC42
CDC42 -> WASL
WASL -> ACTR2 group (ACTR2, ACTR3, ACTR3B, ARPC5, ARPC5L, ARPC4, ARPC3, ARPC1A, ARPC1B, ARPC2)
ACTR2 group -> ACTG1/ACTB/116244547 [ACTB_G1]
CRK/CRKL -> DOCK1
DOCK1 -> RAC1
RAC1 -> WASF1/WASF2
WASF1/WASF2 -> ACTR2 group
SRC -> CTTN/HCLS1; PTK2
CTTN/HCLS1 -> DNM3/DNM1
PTK2 -> BCAR1
BCAR1 phosphorylates PXN
PXN -> ACTG1/ACTB/116244547 [ACTB_G1]
FN1 -> ITGB1
ITGB1 -> ILK
ILK phosphorylates PXN
ARHGEF26 -> RHOG/116229586 [RHOG]
RHOG/116229586 [RHOG] -> ELMO1/ELMO2/ELMO3
ELMO1/ELMO2/ELMO3 -> DOCK1
RHOA -> ACTG1/ACTB/116244547 [ACTB_G1]
VCL -> ACTG1/ACTB/116244547 [ACTB_G1]

Genes
116243675: cadherin-1 isoform X1 [K05689]
116243717: cadherin-1-like isoform X1 [K05689]
CTNNB1 (116227206): catenin beta-1 [K02105]
CTNNA2 (116225687): catenin alpha-2 isoform X1 [K05691]
CTNNA1 (116231960): catenin alpha-1 [K05691]
CTNNA3 (116234993): catenin alpha-3 [K05691]
ARHGAP10 (116226128): rho GTPase-activating protein 10 [K13736]
MET (116243979): hepatocyte growth factor receptor [K05099; EC 2.7.10.1]
GAB1 (116226115): GRB2-associated-binding protein 1 isoform X1 [K09593]
116234220: phosphatidylinositol 3-kinase regulatory subunit gamma [K02649]
PIK3R2 (116235709): phosphatidylinositol 3-kinase regulatory subunit beta isoform X1 [K02649]
PIK3R1 (116239922): phosphatidylinositol 3-kinase regulatory subunit alpha isoform X1 [K02649]
PIK3CB (116230949): phosphatidylinositol 4,5-bisphosphate 3-kinase catalytic subunit beta isoform [K00922; EC 2.7.1.153]
PIK3CD (116242673): phosphatidylinositol 4,5-bisphosphate 3-kinase catalytic subunit delta isoform isoform X1 [K00922; EC 2.7.1.153]
PIK3CA (116243400): phosphatidylinositol 4,5-bisphosphate 3-kinase catalytic subunit alpha isoform [K00922; EC 2.7.1.153]
CRK (116228099): adapter molecule crk isoform X1 [K04438]
CRKL (116228476): crk-like protein isoform X1 [K04438]
DOCK1 (116231526): dedicator of cytokinesis protein 1 isoform X1 [K13708]
CDC42 (116238350): cell division control protein 42 homolog isoform X1 [K04393]
RAC1 (116237664): ras-related C3 botulinum toxin substrate 1 [K04392]
WASL (116243742): neural Wiskott-Aldrich syndrome protein [K23612]
WASF1 (116240396): wiskott-Aldrich syndrome protein family member 1 [K05753]
WASF2 (116230096): wiskott-Aldrich syndrome protein family member 2 [K05748]
ACTR2 (116232839): actin-related protein 2 [K17260]
ACTR3 (116227418): actin-related protein 3 [K18584]
ACTR3B (116238233): actin-related protein 3B isoform X1 [K18584]
ARPC1A (116237459): actin-related protein 2/3 complex subunit 1A [K05757]
ARPC1B (116237460): actin-related protein 2/3 complex subunit 1B [K05757]
ARPC2 (116227334): actin-related protein 2/3 complex subunit 2 [K05758]
ARPC3 (116228623): actin-related protein 2/3 complex subunit 3 [K05756]
ARPC4 (116237678): actin-related protein 2/3 complex subunit 4 [K05755]
ARPC5 (116230402): actin-related protein 2/3 complex subunit 5 [K05754]
ARPC5L (116234399): actin-related protein 2/3 complex subunit 5-like protein [K05754]
ACTG1 (116232509): actin, cytoplasmic 2 [K05692]
ACTB (116237546): actin, cytoplasmic 1 [K05692]
116244547: actin, cytoplasmic type 5 isoform X1 [K05692]
116228714: septin-2 [K16942]
SEPTIN2 (116230980): septin-2 [K16942]
SEPTIN12 (116230274): septin-12 isoform X1 [K16938]
SEPTIN9 (116232632): septin-9 isoform X1 [K16938]
SEPTIN3 (116233408): neuronal-specific septin-3 [K16938]
SEPTIN11 (116231161): septin-11 [K16939]
SEPTIN8 (116232240): septin-8 isoform X1 [K16939]
SEPTIN6 (116234885): septin-6 isoform X1 [K16939]
CBL (116233127): E3 ubiquitin-protein ligase CBL [K04707; EC 2.3.2.27]
SHC1 (116237337): SHC-transforming protein 1 [K06279]
SHC2 (116235831): SHC-transforming protein 2 [K17447]
SHC3 (116236693): SHC-transforming protein 3 [K17448]
SHC4 (116225316): SHC-transforming protein 4 isoform X1 [K17449]
CD2AP (116236325): CD2-associated protein isoform X1 [K13738]
DNM3 (116230493): dynamin-3 isoform X1 [K01528; EC 3.6.5.5]
DNM1 (116234202): dynamin-1 isoform X1 [K01528; EC 3.6.5.5]
CLTA (116240073): clathrin light chain A [K04644]
CLTB (116232085): clathrin light chain B [K04645]
CLTC (116227967): clathrin heavy chain 1 [K04646]
116228740: clathrin heavy chain 1-like isoform X1 [K04646]
CAV1 (116243987): caveolin-1 [K06278]
CAV2 (116243996): caveolin-2 [K12958]
CAV3 (116236649): caveolin-3 [K12959]
CTTN (116229094): src substrate cortactin isoform X1 [K06106]
HCLS1 (116238660): hematopoietic lineage cell-specific protein isoform X1 [K06106]
SRC (116228039): proto-oncogene tyrosine-protein kinase Src-like [K05704; EC 2.7.10.2]
PTK2 (116227775): focal adhesion kinase 1 isoform X1 [K05725; EC 2.7.10.2]
BCAR1 (116243714): breast cancer anti-estrogen resistance protein 1 isoform X1 [K05726]
PXN (116228415): paxillin isoform X1 [K05760]
FN1 (116236056): fibronectin isoform X1 [K05717]
ITGB1 (116244388): integrin beta-1 [K05719]
ILK (116239525): integrin-linked protein kinase [K06272; EC 2.7.11.1]
MAD2L2 (116242496): mitotic spindle assembly checkpoint protein MAD2B [K13728]
ARHGEF26 (116235515): rho guanine nucleotide exchange factor 26 [K13744]
116229586: rho-related GTP-binding protein RhoG-like [K07863]
RHOG (116232708): rho-related GTP-binding protein RhoG [K07863]
ELMO1 (116227246): engulfment and cell motility protein 1 isoform X1 [K12366]
ELMO2 (116225459): engulfment and cell motility protein 2 isoform X1 [K18985]
ELMO3 (116243789): engulfment and cell motility protein 3 isoform X1 [K19241]
RHOA (116240932): transforming protein RhoA isoform X1 [K04513]
VCL (116235080): vinculin isoform X1 [K05700]
